Organism: Flavobacterium reichenbachii. Proteins placed by automatic annotation (unreviewed entries).

Member: lipid IVA 3-deoxy-D-manno-octulosonic acid transferase (EC 2.4.99.12). Genes: IW19_15140 (A0A085ZQP4)
  lipid IVA (E. coli) + CMP-3-deoxy-beta-D-manno-octulosonate = alpha-Kdo-(2->6)-lipid IVA (E. coli) + CMP + H(+) [RHEA:28066]

Pathway: LPS core biosynthesis (bacterial outer membrane biogenesis) in Flavobacterium reichenbachii.
